Regulon: Rsa1.0_01616.1_g00006.1 targets
Species: Raphanus sativus
Database: PlantRegMap
Method: promoter motif matches that lie in conserved elements or pass the FunTFBS conservation filter

Targets with a functional binding site (FunTFBS) (21):
Rsa1.0_00019.1_g00020.1, Rsa1.0_00033.1_g00028.1, Rsa1.0_00036.1_g00037.1, Rsa1.0_00045.1_g00062.1, Rsa1.0_00071.1_g00048.1, Rsa1.0_00098.1_g00034.1, Rsa1.0_00356.1_g00004.1, Rsa1.0_00356.1_g00005.1, Rsa1.0_00487.1_g00015.1, Rsa1.0_00657.1_g00018.1, Rsa1.0_00702.1_g00005.1, Rsa1.0_00735.1_g00006.1, Rsa1.0_00837.1_g00006.1, Rsa1.0_01041.1_g00007.1, Rsa1.0_02130.1_g00005.1, Rsa1.0_02375.1_g00002.1, Rsa1.0_03005.1_g00005.1, Rsa1.0_03720.1_g00003.1, Rsa1.0_04123.1_g00004.1, Rsa1.0_04567.1_g00001.1, Rsa1.0_06731.1_g00001.1

Targets with a motif in a conserved element (165):
Rsa1.0_04772.1_g00002.1, Rsa1.0_03201.1_g00007.1, Rsa1.0_00039.1_g00050.1, Rsa1.0_01786.1_g00006.1, Rsa1.0_01395.1_g00002.1, Rsa1.0_00025.1_g00011.1, Rsa1.0_00103.1_g00010.1, Rsa1.0_00695.1_g00003.1, Rsa1.0_01606.1_g00003.1, Rsa1.0_00114.1_g00014.1, Rsa1.0_03947.1_g00001.1, Rsa1.0_06242.1_g00002.1, Rsa1.0_00834.1_g00007.1, Rsa1.0_00525.1_g00003.1, Rsa1.0_00460.1_g00006.1, Rsa1.0_01838.1_g00003.1, Rsa1.0_00472.1_g00027.1, Rsa1.0_02506.1_g00005.1, Rsa1.0_02931.1_g00008.1, Rsa1.0_01604.1_g00001.1, Rsa1.0_00131.1_g00010.1, Rsa1.0_00060.1_g00039.1, Rsa1.0_05352.1_g00004.1, Rsa1.0_00119.1_g00020.1, Rsa1.0_06054.1_g00003.1,
Rsa1.0_01268.1_g00001.1, Rsa1.0_00025.1_g00010.1, Rsa1.0_00644.1_g00003.1, Rsa1.0_05352.1_g00003.1, Rsa1.0_03396.1_g00003.1, Rsa1.0_00484.1_g00008.1, Rsa1.0_01048.1_g00009.1, Rsa1.0_01674.1_g00006.1, Rsa1.0_04084.1_g00001.1, Rsa1.0_01680.1_g00001.1, Rsa1.0_00067.1_g00034.1, Rsa1.0_02359.1_g00004.1, Rsa1.0_00504.1_g00015.1, Rsa1.0_03436.1_g00002.1, Rsa1.0_00869.1_g00009.1, Rsa1.0_03506.1_g00005.1, Rsa1.0_00024.1_g00023.1, Rsa1.0_00341.1_g00045.1, Rsa1.0_00712.1_g00006.1, Rsa1.0_00254.1_g00008.1, Rsa1.0_00249.1_g00017.1, Rsa1.0_05641.1_g00001.1, Rsa1.0_02177.1_g00001.1, Rsa1.0_00285.1_g00015.1, Rsa1.0_06515.1_g00003.1,
Rsa1.0_00248.1_g00026.1, Rsa1.0_00646.1_g00012.1, Rsa1.0_00441.1_g00005.1, Rsa1.0_00173.1_g00016.1, Rsa1.0_06590.1_g00001.1, Rsa1.0_00002.1_g00070.1, Rsa1.0_00066.1_g00013.1, Rsa1.0_00863.1_g00002.1, Rsa1.0_00804.1_g00009.1, Rsa1.0_00273.1_g00049.1, Rsa1.0_00281.1_g00007.1, Rsa1.0_00226.1_g00009.1, Rsa1.0_00211.1_g00035.1, Rsa1.0_01062.1_g00011.1, Rsa1.0_03069.1_g00004.1, Rsa1.0_00041.1_g00029.1, Rsa1.0_02343.1_g00009.1, Rsa1.0_00538.1_g00017.1, Rsa1.0_00250.1_g00023.1, Rsa1.0_03284.1_g00001.1, Rsa1.0_00287.1_g00004.1, Rsa1.0_00017.1_g00069.1, Rsa1.0_04437.1_g00001.1, Rsa1.0_02977.1_g00002.1, Rsa1.0_00205.1_g00040.1,
Rsa1.0_00208.1_g00003.1, Rsa1.0_00524.1_g00004.1, Rsa1.0_01050.1_g00005.1, Rsa1.0_01416.1_g00008.1, Rsa1.0_03609.1_g00001.1, Rsa1.0_00165.1_g00020.1, Rsa1.0_03777.1_g00003.1, Rsa1.0_05025.1_g00003.1, Rsa1.0_00036.1_g00020.1, Rsa1.0_00525.1_g00002.1, Rsa1.0_02099.1_g00008.1, Rsa1.0_00827.1_g00009.1, Rsa1.0_04076.1_g00002.1, Rsa1.0_00585.1_g00013.1, Rsa1.0_01850.1_g00004.1, Rsa1.0_02779.1_g00002.1, Rsa1.0_03341.1_g00004.1, Rsa1.0_00163.1_g00022.1, Rsa1.0_00073.1_g00008.1, Rsa1.0_00424.1_g00006.1, Rsa1.0_01272.1_g00002.1, Rsa1.0_00522.1_g00019.1, Rsa1.0_00293.1_g00006.1, Rsa1.0_01269.1_g00003.1, Rsa1.0_00991.1_g00010.1,
Rsa1.0_00387.1_g00054.1, Rsa1.0_01992.1_g00002.1, Rsa1.0_00714.1_g00008.1, Rsa1.0_00023.1_g00014.1, Rsa1.0_04166.1_g00002.1, Rsa1.0_00755.1_g00003.1, Rsa1.0_00044.1_g00034.1, Rsa1.0_03826.1_g00005.1, Rsa1.0_00190.1_g00035.1, Rsa1.0_04444.1_g00001.1, Rsa1.0_00098.1_g00006.1, Rsa1.0_00384.1_g00010.1, Rsa1.0_03590.1_g00005.1, Rsa1.0_00104.1_g00052.1, Rsa1.0_01061.1_g00007.1, Rsa1.0_03169.1_g00004.1, Rsa1.0_00075.1_g00023.1, Rsa1.0_02266.1_g00009.1, Rsa1.0_04887.1_g00003.1, Rsa1.0_07017.1_g00001.1, Rsa1.0_02410.1_g00003.1, Rsa1.0_03155.1_g00004.1, Rsa1.0_00864.1_g00002.1, Rsa1.0_00036.1_g00019.1, Rsa1.0_00069.1_g00016.1,
Rsa1.0_00153.1_g00032.1, Rsa1.0_03435.1_g00001.1, Rsa1.0_00869.1_g00010.1, Rsa1.0_01411.1_g00001.1, Rsa1.0_02523.1_g00002.1, Rsa1.0_00813.1_g00006.1, Rsa1.0_06927.1_g00002.1, Rsa1.0_02320.1_g00007.1, Rsa1.0_00394.1_g00025.1, Rsa1.0_02670.1_g00003.1, Rsa1.0_06155.1_g00002.1, Rsa1.0_00804.1_g00010.1, Rsa1.0_00037.1_g00015.1, Rsa1.0_02157.1_g00015.1, Rsa1.0_01740.1_g00007.1, Rsa1.0_03368.1_g00004.1, Rsa1.0_00661.1_g00015.1, Rsa1.0_01964.1_g00004.1, Rsa1.0_00778.1_g00013.1, Rsa1.0_02707.1_g00005.1, Rsa1.0_00087.1_g00043.1, Rsa1.0_00666.1_g00003.1, Rsa1.0_01571.1_g00001.1, Rsa1.0_01887.1_g00003.1, Rsa1.0_00510.1_g00011.1,
Rsa1.0_01395.1_g00003.1, Rsa1.0_00661.1_g00016.1, Rsa1.0_04010.1_g00001.1, Rsa1.0_00314.1_g00014.1, Rsa1.0_02099.1_g00007.1, Rsa1.0_04048.1_g00002.1, Rsa1.0_00575.1_g00011.1, Rsa1.0_00190.1_g00036.1, Rsa1.0_04991.1_g00002.1, Rsa1.0_00017.1_g00070.1, Rsa1.0_01061.1_g00008.1, Rsa1.0_02971.1_g00006.1, Rsa1.0_00052.1_g00025.1, Rsa1.0_04697.1_g00004.1, Rsa1.0_00638.1_g00006.1
